Pathway: Ascorbate and aldarate metabolism - Lolium perenne (perennial ryegrass)
KEGG pathway lper00053
Organism: Lolium perenne (perennial ryegrass) (Eukaryotes > Plants > Monocots > Grass family)
Genes are placed on KEGG's reference pathway by orthology. The organism may not use every step.
Class: Metabolism > Carbohydrate metabolism

## Ascorbate biosynthesis, plants, fructose-6P => ascorbate (module M00114, complete in this genome)
1) D-Fructose 6-phosphate => D-Mannose 6-phosphate. D-Mannose 6-phosphate <=> D-Fructose 6-phosphate (R00772, EC 5.3.1.8). Catalysed by mannose-6-phosphate isomerase: 127295258, 127313470, 127340959.
2) D-Mannose 6-phosphate <=> D-Mannose 1-phosphate (R01818, EC 5.4.2.8). Catalysed by phosphomannomutase: 127337091.
3) D-Mannose 1-phosphate => GDP-mannose. GTP + D-Mannose 1-phosphate <=> Diphosphate + GDP-mannose (R00885, EC 2.7.7.13). Catalysed by mannose-1-phosphate guanylyltransferase: 127296053, 127296572, 127344462.
4) GDP-mannose <=> GDP-L-galactose (R00889, EC 5.1.3.18). Catalysed by GDP-D-mannose 3', 5'-epimerase: 127295215, 127319608.
5) GDP-L-galactose => beta-L-Galactose 1-phosphate. GDP-L-galactose + D-Mannose 1-phosphate <=> beta-L-Galactose 1-phosphate + GDP-mannose (R07678, EC 2.7.7.69). Catalysed by GDP-L-galactose phosphorylase: 127294111, 127298659, 127299618, 127344999.
6) beta-L-Galactose 1-phosphate => L-Galactose. beta-L-Galactose 1-phosphate + H2O <=> L-Galactose + Orthophosphate (R07674, EC 3.1.3.93). Catalysed by inositol-phosphate phosphatase / L-galactose 1-phosphate phosphatase: 127323229; inositol-phosphate phosphatase / L-galactose 1-phosphate phosphatase / histidinol-phosphatase: 127342405.
7) L-Galactose => L-Galactono-1,4-lactone. L-Galactose + NAD+ <=> L-Galactono-1,4-lactone + NADH + H+ (R07675, EC 1.1.1.316). Catalysed by L-galactose dehydrogenase: 127300691.
8) L-Galactono-1,4-lactone => Ascorbate. L-Galactono-1,4-lactone + 2 Ferricytochrome c <=> Ascorbate + 2 Ferrocytochrome c + 2 H+ (R00640, EC 1.3.2.3). Catalysed by L-galactono-1,4-lactone dehydrogenase: 127321787.

## UDP-GlcA biosynthesis, myo-inositol => GlcA => UDP-GlcA (module M00994, complete in this genome)
1) myo-Inositol => D-Glucuronate. myo-Inositol + Oxygen <=> D-Glucuronate + H2O (R01184, EC 1.13.99.1). Catalysed by inositol oxygenase: 127313163.
2) D-Glucuronate <=> D-Glucuronate 1-phosphate. ATP + D-Glucuronate <=> ADP + D-Glucuronate 1-phosphate (R01476, EC 2.7.1.43). Catalysed by glucuronokinase: 127308678.
3) D-Glucuronate 1-phosphate => UDP-glucuronate. UTP + D-Glucuronate 1-phosphate <=> Diphosphate + UDP-glucuronate (R01381, EC 2.7.7.64). Catalysed by UDP-sugar pyrophosphorylase: 127312522, 127324064.

## UDP-GlcA/GalA biosynthesis, UDP-Glc => UDP-GlcA => UDP-GalA (module M00999, complete in this genome)
1) UDP-glucose => UDP-glucuronate. UDP-glucose + H2O + 2 NAD+ <=> UDP-glucuronate + 2 NADH + 2 H+ (R00286, EC 1.1.1.22). Catalysed by UDPglucose 6-dehydrogenase: 127293869, 127294292, 127292769, 127293147.
2) UDP-glucuronate <=> UDP-D-galacturonate (R01385, EC 5.1.3.6). Catalysed by UDP-glucuronate 4-epimerase: 127296417, 127316657, 127317905, 127302272, 127305602.

## Further reactions
* D-Glucuronate <=> L-Gulonate. L-Gulonate + NADP+ <=> D-Glucuronate + NADPH + H+ (R01481, EC 1.1.1.2). Catalysed by alcohol dehydrogenase (NADP+): 127294820, 127319396, 127322075, 127322083, 127322087, 127322111, 127322117, 127322148, 127344459, 127344460, 127344461.
* L-Gulono-1,4-lactone => L-xylo-Hexulonolactone. L-Gulono-1,4-lactone + Oxygen <=> L-xylo-Hexulonolactone + Hydrogen peroxide (R03184, EC 1.1.3.8). Catalysed by L-gulonolactone oxidase: 127314284, 127314292, 127315916, 127300857, 127301158, 127301160, 127326120, 127331152.
* D-Glucuronolactone <=> D-Glucarate. D-Glucuronolactone + NAD+ + 2 H2O <=> D-Glucarate + NADH + H+ (R02957, EC 1.2.1.3). Catalysed by aldehyde dehydrogenase (NAD+): 127294803, 127335770, 127317280, 127299665, 127306282, 127306899, 127306903; aldehyde dehydrogenase family 7 member A1: 127301419.
* 2,5-Dioxopentanoate <=> 2-Oxoglutarate. 2,5-Dioxopentanoate + NADP+ + H2O <=> 2-Oxoglutarate + NADPH + H+ (R00264, EC 1.2.1.3). Catalysed by aldehyde dehydrogenase (NAD+): 127294803, 127335770, 127317280, 127299665, 127306282, 127306899, 127306903.
* Ascorbate => Dehydroascorbate. Oxygen + 2 Ascorbate <=> 2 Dehydroascorbate + 2 H2O (R00068, EC 1.10.3.3). Catalysed by L-ascorbate oxidase: 127313233, 127313234, 127318719, 127344826.
* Dehydroascorbate <=> Ascorbate. Dehydroascorbate + 2 Glutathione <=> Glutathione disulfide + Ascorbate (R01108, EC 1.8.5.1). Catalysed by glutathione dehydrogenase/transferase: 127317533, 127343142.
* Monodehydroascorbate => Ascorbate. NAD+ + 2 Ascorbate <=> NADH + 2 Monodehydroascorbate + H+ (R00095, EC 1.6.5.4). Catalysed by monodehydroascorbate reductase (NADH): 127314797, 127316089, 127303050, 127306490, 127306491.
* Ascorbate => Dehydroascorbate. Ascorbate + 2 Ferricytochrome c <=> Dehydroascorbate + 2 Ferrocytochrome c + 2 H+ (R07679, EC 1.3.2.3). Catalysed by L-galactono-1,4-lactone dehydrogenase: 127321787.
* Ascorbate => Monodehydroascorbate. 2 Ascorbate + Hydrogen peroxide <=> 2 Monodehydroascorbate + 2 H2O (R09540, EC 1.11.1.11). Catalysed by L-ascorbate peroxidase: 127295873, 127316421, 127299666, 127331163, 127331326, 127334512, 127334889.
* GDP-mannose <=> GDP-L-gulose (R07672, EC 5.1.3.18). Catalysed by GDP-D-mannose 3', 5'-epimerase: 127295215, 127319608.
* GDP-L-gulose <=> GDP-L-galactose (R07673, EC 5.1.3.-). Catalysed by GDP-D-mannose 3', 5'-epimerase: 127295215, 127319608.

## Compounds on the reference map, across all species
Pyruvate; 2-Oxoglutarate; UDP-glucose; Ascorbate; GDP-mannose; myo-Inositol; UDP-glucuronate; D-Glucuronate; D-Arabinose; D-Xylulose 5-phosphate; L-Arabinose; D-Galacturonate; 2,5-Dioxopentanoate; L-Arabinonate; D-Tagaturonate; UDP-D-galacturonate; 3-Dehydro-L-gulonate; D-Arabinono-1,4-lactone; 5-Dehydro-4-deoxy-D-glucarate; 2-Dehydro-3-deoxy-L-arabinonate; L-Gulonate; D-Glucarate; D-Arabinonate; D-Galactarate; L-Gulono-1,4-lactone; Monodehydroascorbate; L-Ribulose 5-phosphate; L-Arabinono-1,4-lactone; L-Galactono-1,4-lactone; 2-Hydroxy-3-oxopropanoate; Threonate; L-Galactose; GDP-L-galactose; D-Glucuronolactone; beta-D-Glucuronoside; 3-Dehydro-L-threonate; L-xylo-Hexulonolactone; L-Xylulose 5-phosphate; 2-Dehydro-3-deoxy-D-xylonate; 2-Dehydro-3-deoxy-D-glucarate; 1-Phospho-alpha-D-galacturonate; (4R,5S)-4,5,6-Trihydroxy-2,3-dioxohexanoate; D-Glucuronate 1-phosphate; L-Xylonate; L-Lyxonate; Dehydroascorbate; Dehydro-D-arabinono-1,4-lactone; 3-Dehydro-L-gulonate 6-phosphate; L-Gulose; L-Gulose 1-phosphate; GDP-L-gulose; beta-L-Galactose 1-phosphate; L-Galactonate; L-Ascorbate 6-phosphate; D-Galactaro-1,5-lactone; D-Galactaro-1,4-lactone; L-Galactono-1,5-lactone

## Modules complete in this genome
* Ascorbate biosynthesis, plants, fructose-6P => ascorbate (M00114)
* UDP-GlcA/GalA biosynthesis, UDP-Glc => UDP-GlcA => UDP-GalA (M00999)
* UDP-GlcA biosynthesis, myo-inositol => GlcA => UDP-GlcA (M00994)

## Related pathways
* Citrate cycle (TCA cycle); Pentose and glucuronate interconversions; Fructose and mannose metabolism; Amino sugar and nucleotide sugar metabolism; Glyoxylate and dicarboxylate metabolism
